Polyol pathway
Sus scrofa pathway, WikiPathways WP690
This pathway was inferred from Homo sapiens pathway WP690.gpml (WP690_r117170) with a 100.0% conversion rate.
Classified as: diabetes mellitus; kidney disease pathway; glucose utilization pathway; polyol pathway; glucose oxidation pathway

When glucose is unused, it is metabolized via the polyol pathway. This pathway consists of two main enzymatic steps. First, glucose is reduced to sorbitol by aldose reductase. In this step, NADPH is oxidized to NADP+. The next step is the oxidation of sorbitol to D-fructose by sorbitol dehydrogenase.
Fructose can then be phosphorylated by fructokinase and subsequently be metabolized via dihydroxyacetone phosphate or glyceraldehyde to D-glyceraldehyde 3-phosphate, which can be used as a substrate in the process of glycolysis.
The sorbitol pathway plays a role in diabetic renal complications because aldose reductase metabolizes the excess of glucose to toxic metabolites that induce hyperfiltration and glomerular dysfunction.

How the pathway is wired (the order is not curated; it follows the arrows of the diagram):
1. D-Glucose => D-Sorbitol (catalysed by AKR1B1)
2. D-Glucose -> [Glycolysis] (dashed line)
3. D-Sorbitol => 1,5-anhydrosorbitol (dehydration reaction)
4. D-Sorbitol => 1,4-anhydrosorbitol (Main reaction; dehydration reaction)
5. D-Sorbitol => 1,4,3,6-dianhydrosorbitol (dehydration reaction)
6. D-Sorbitol => D-Fructose (catalysed by SORD)
7. 1,4-anhydrosorbitol => Isosorbid (dehydration reaction)
8. D-Fructose => Fructose 1-phosphate (catalysed by KHK)
9. Fructose 1-phosphate => Dihydroxyacetone phosphate
10. Fructose 1-phosphate => Glyceraldehyde (catalysed by ALDOB)
11. Dihydroxyacetone phosphate => D-Glyceraldehyde 3-phosphate
12. D-Glyceraldehyde 3-phosphate -> [Glycolysis] (dashed line)
13. Glyceraldehyde => D-Glyceraldehyde 3-phosphate

Members (4): KHK, ALDOB, AKR1B1, SORD

Compounds: D-Sorbitol, D-Glucose, D-Fructose, Dihydroxyacetone phosphate, Glyceraldehyde, 1,5-anhydrosorbitol, Fructose 1-phosphate, D-Glyceraldehyde 3-phosphate, 1,4-anhydrosorbitol, 1,4,3,6-dianhydrosorbitol, Isosorbid

Linked pathways: Glycolysis
Notes on components:
- 1,4-anhydrosorbitol: Main reaction product
References:
- Tolan DR (1995) Molecular basis of hereditary fructose intolerance: mutations and polymorphisms in the human aldolase B gene. Hum Mutat. PMID 8535439
- Brownlee M (2001) Biochemistry and molecular cell biology of diabetic complications. Nature. PMID 11742414
- Dunlop M (2000) Aldose reductase and the role of the polyol pathway in diabetic nephropathy. Kidney Int Suppl. PMID 10997684